Pathway: Glycerophospholipid metabolism - Aliarcobacter cryaerophilus
KEGG pathway acre00564
Organism: Aliarcobacter cryaerophilus (Prokaryotes > Bacteria > Campylobacterota > Aliarcobacter)
Derived from the reference map by orthology, which does not show that the pathway is active here.
Class: Metabolism > Lipid metabolism

## Phosphatidylethanolamine (PE) biosynthesis, PA => PS => PE (module M00093, complete in this genome)
(1) Phosphatidate => CDP-diacylglycerol. CTP + Phosphatidate <=> Diphosphate + CDP-diacylglycerol (R01799, EC 2.7.7.41). Catalysed by phosphatidate cytidylyltransferase: cdsA (ACRYA_1819).
(2) CDP-diacylglycerol => Phosphatidylserine. CDP-diacylglycerol + L-Serine <=> CMP + Phosphatidylserine (R01800, EC 2.7.8.8). Catalysed by CDP-diacylglycerol---serine O-phosphatidyltransferase: pssA (ACRYA_0987).
(3) Phosphatidylserine => Phosphatidylethanolamine. Phosphatidylserine <=> Phosphatidylethanolamine + CO2 (R02055, EC 4.1.1.65). Catalysed by phosphatidylserine decarboxylase: psd (ACRYA_1760).

## Further reactions
* 1,2-Diacyl-sn-glycerol => Phosphatidate. ATP + 1,2-Diacyl-sn-glycerol <=> ADP + Phosphatidate (R02240, EC 2.7.1.107). Catalysed by diacylglycerol kinase (ATP): dgkA (ACRYA_2028).
* Phosphatidylcholine => 1-Acyl-sn-glycero-3-phosphocholine. Phosphatidylcholine + H2O <=> 1-Acyl-sn-glycero-3-phosphocholine + Fatty acid (R01315, EC 3.1.1.4). Catalysed by phospholipase A1/A2: pldA (ACRYA_1079).
* Phosphatidylcholine => 2-Acyl-sn-glycero-3-phosphocholine. Phosphatidylcholine + H2O <=> 2-Acyl-sn-glycero-3-phosphocholine + Fatty acid (R01316, EC 3.1.1.32). Catalysed by phospholipase A1/A2: pldA.
* sn-Glycerol 3-phosphate <=> Glycerone phosphate. sn-Glycerol 3-phosphate + NAD+ <=> Glycerone phosphate + NADH + H+ (R00842, EC 1.1.1.94). Catalysed by glycerol-3-phosphate dehydrogenase (NAD(P)+): gpsA (ACRYA_1977).
* 1-Acyl-sn-glycerol 3-phosphate => Phosphatidate. Phosphatidate + CoA <=> 1-Acyl-sn-glycerol 3-phosphate + Acyl-CoA (R02241, EC 2.3.1.51). Catalysed by 1-acyl-sn-glycerol-3-phosphate acyltransferase: plsC (ACRYA_1731).
* sn-Glycerol 3-phosphate <=> Glycerone phosphate. sn-Glycerol 3-phosphate + NADP+ <=> Glycerone phosphate + NADPH + H+ (R00844, EC 1.1.1.94). Catalysed by glycerol-3-phosphate dehydrogenase (NAD(P)+): gpsA.
* sn-Glycerol 3-phosphate => CDP-glycerol. CTP + sn-Glycerol 3-phosphate <=> Diphosphate + CDP-glycerol (R00856, EC 2.7.7.39). Catalysed by glycerol-3-phosphate cytidylyltransferase: ACRYA_0132.
* sn-Glycerol 3-phosphate => 1-Acyl-sn-glycerol 3-phosphate. Acyl phosphate + sn-Glycerol 3-phosphate <=> 1-Acyl-sn-glycerol 3-phosphate + Orthophosphate (R12241, EC 2.3.1.275). Catalysed by acyl phosphate:glycerol-3-phosphate acyltransferase: plsY (ACRYA_0209).
* Phosphatidylserine => 2-Acyl-sn-glycero-3-phosphoserine. Phosphatidylserine + H2O <=> 2-Acyl-sn-glycero-3-phosphoserine + Fatty acid (R04034, EC 3.1.1.32). Catalysed by phospholipase A1/A2: pldA.
* Phosphatidylethanolamine => 1-Acyl-sn-glycero-3-phosphoethanolamine. Phosphatidylethanolamine + H2O <=> 1-Acyl-sn-glycero-3-phosphoethanolamine + Fatty acid (R02053, EC 3.1.1.4). Catalysed by phospholipase A1/A2: pldA.
* Phosphatidylethanolamine => 2-Acyl-sn-glycero-3-phosphoethanolamine. Phosphatidylethanolamine + H2O <=> 2-Acyl-sn-glycero-3-phosphoethanolamine + Fatty acid (R02054, EC 3.1.1.32). Catalysed by phospholipase A1/A2: pldA.
* CDP-diacylglycerol => Phosphatidylglycerophosphate. CDP-diacylglycerol + sn-Glycerol 3-phosphate <=> CMP + Phosphatidylglycerophosphate (R01801, EC 2.7.8.5). Catalysed by CDP-diacylglycerol---glycerol-3-phosphate 3-phosphatidyltransferase: pgsA (ACRYA_0868).
* Phosphatidylglycerophosphate => Phosphatidylglycerol. Phosphatidylglycerophosphate + H2O <=> Phosphatidylglycerol + Orthophosphate (R02029, EC 3.1.3.27). Catalysed by phosphatidylglycerophosphatase A: pgpA (ACRYA_1902).

## Modules complete in this genome
* Phosphatidylethanolamine (PE) biosynthesis, PA => PS => PE (M00093)
